A KEGG organism pathway
Organism: Microbacterium rhizosphaerae (Prokaryotes > Bacteria > Actinomycetota > Microbacterium)
Projected from a reference pathway through KEGG orthologs, so not all of it need apply to this organism.

[Reaction sequence 1 (genes listed for only part of it)]
1) Decaprenol phosphate + UDP-N-acetyl-D-glucosamine => GlcNAc-pyrophosphoryldecaprenol. UDP-N-acetyl-D-glucosamine + Decaprenol phosphate <=> UMP + GlcNAc-pyrophosphoryldecaprenol (R12075, EC 2.7.8.35). Catalysed by UDP-GlcNAc:undecaprenyl-phosphate/decaprenyl-phosphate GlcNAc-1-phosphate transferase: SM116_06765.
2) GlcNAc-pyrophosphoryldecaprenol + dTDP-L-rhamnose => Rhamnosyl-N-acetyl-glucosaminyl-decaprenyl diphosphate. Reaction R12077. No gene is listed for this step.
3) Rhamnosyl-N-acetyl-glucosaminyl-decaprenyl diphosphate + UDP-alpha-D-galactofuranose => Glycolipid 3. UDP-alpha-D-galactofuranose + Rhamnosyl-N-acetyl-glucosaminyl-decaprenyl diphosphate <=> UDP + Glycolipid 3 (R12078, EC 2.4.1.287). Catalysed by rhamnopyranosyl-N-acetylglucosaminyl-diphospho-decaprenol beta-1,3/1,4-galactofuranosyltransferase: SM116_05965.
4) Glycolipid 3 => Glycolipid 4. UDP-alpha-D-galactofuranose + Glycolipid 3 <=> UDP + Glycolipid 4 (R12079, EC 2.4.1.287). Catalysed by rhamnopyranosyl-N-acetylglucosaminyl-diphospho-decaprenol beta-1,3/1,4-galactofuranosyltransferase: SM116_05965.
5) Glycolipid 4 => Glycolipid 5. Reaction R12080. No gene is listed for this step.

The pathway described above: Arabinogalactan biosynthesis - Mycobacterium - Microbacterium rhizosphaerae
KEGG pathway mrg00572
Class: Metabolism > Glycan biosynthesis and metabolism
